(R)-pantothenate biosynthesis in Suhomyces tanzawaensis NRRL Y-17324

Class: Cofactor biosynthesis. Proteins placed by automatic annotation (unreviewed entries).

Sub-pathway: (R)-pantoate from 3-methyl-2-oxobutanoate
Step 1 of 2: 3-methyl-2-oxobutanoate hydroxymethyltransferase (EC 2.1.2.11). Genes: CANTADRAFT_49848 (A0A1E4SLK9)
  (6R)-5,10-methylene-5,6,7,8-tetrahydrofolate + 3-methyl-2-oxobutanoate + H2O = 2-dehydropantoate + (6S)-5,6,7,8-tetrahydrofolate [RHEA:11824]

Sub-pathway: (R)-pantothenate from (R)-pantoate and beta-alanine
Step 1 of 1: pantoate--beta-alanine ligase (AMP-forming) (EC 6.3.2.1). Genes: CANTADRAFT_88065 (A0A1E4SRW9)
  (R)-pantoate + beta-alanine + ATP = (R)-pantothenate + AMP + diphosphate + H(+) [RHEA:10912]
